Organism: Sedimentisphaera salicampi ST-PulAB-D4, genome GCF_002117005.1 (Planctomycetota); 2 of 9 orthologous groups of one pathway present.

- UbiA, 4-hydroxybenzoate polyprenyltransferase (COG0382; EC 2.5.1.39): STSP1_RS06475 (WP_085755569.1, 277 aa), STSP1_RS11435 (WP_085756457.1, 291 aa)
- UbiG, 2-polyprenyl-6-hydroxyphenol methylase (COG2227; EC 2.1.1.222): STSP1_RS06190 (WP_085755518.1, 253 aa), STSP1_RS07620 (WP_085755786.1, 230 aa), STSP1_RS11130 (WP_085756397.1, 263 aa), STSP1_RS11265 (WP_085756424.1, 271 aa)
Not found in this genome: UbiC (COG3161), UbiD (COG0043), UbiX (COG0163), UbiH (COG0654), AarF (COG0661), COQ7 (COG2941), COQ4 (COG5031)

Pathway or system: Ubiquinone biosynthesis.
